MapMan bin: Multi-process regulation > circadian clock system
Species: Populus trichocarpa
Database: MapMan bin assignment (PLAZA 5.0)
Identifier: 27.1
Parent bin: Multi-process regulation
Child terms with annotated genes: Multi-process regulation > circadian clock system > core oscillator protein (LHY/CCA1) (2); Multi-process regulation > circadian clock system > transcriptional CCA1 coregulator (CSU4) (2); Multi-process regulation > circadian clock system > evening oscillator protein (TOC1) (1); Multi-process regulation > circadian clock system > time-of-day-dependent expressed repressor (PRR) (6); Multi-process regulation > circadian clock system > morning element regulation (11); Multi-process regulation > circadian clock system > evening element regulation (25); Multi-process regulation > circadian clock system > circadian clock regulator (TIC) (4); Multi-process regulation > circadian clock system > circadian clock regulator (FIO1) (2); Multi-process regulation > circadian clock system > light-dependent circadian clock regulator (XCT) (2)

Multi-process regulation > circadian clock system > core oscillator protein (LHY/CCA1) (2):
LOC7478808, LOC7486811

Multi-process regulation > circadian clock system > transcriptional CCA1 coregulator (CSU4) (2):
LOC7463120 LOC7484469

Multi-process regulation > circadian clock system > evening oscillator protein (TOC1) (1):
- LOC18105787 (two-component response regulator-like APRR1)

Multi-process regulation > circadian clock system > time-of-day-dependent expressed repressor (PRR) (6):
LOC7458626, LOC7464491, LOC7469780, LOC7485182, LOC7486808, LOC7487745

Multi-process regulation > circadian clock system > morning element regulation (11):
- LOC112326476 (WD repeat-containing protein LWD1)
- LOC112328637 (uncharacterized LOC112328637)
- LOC127905560 (transcription factor TCP21-like)
- LOC18107224 (transcription factor TCP20)
- LOC7457173 (transcription factor TCP21)
- LOC7466288 (WD repeat-containing protein LWD1)
- LOC7473452 (uncharacterized LOC7473452)
- LOC7482799 (transcription factor TCP20)
- LOC7495798 (transcription factor TCP20)
- LOC7496557 (transcription factor TCP20)
- LOC7498078 (uncharacterized LOC7498078)

Multi-process regulation > circadian clock system > evening element regulation (25):
LOC18097188, LOC18100248, LOC18100356, LOC18106463, LOC18110162, LOC7457357, LOC7465095, LOC7467599, LOC7467995, LOC7468344, LOC7468625, LOC7470535, LOC7470724, LOC7475701, LOC7478180, LOC7490950, LOC7494492, LOC7496003, LOC7496991, Potri.003G200600, Potri.009G046400, Potri.019G131700, Potri.T126606, Potri.T126906, Potri.T127206

Multi-process regulation > circadian clock system > circadian clock regulator (TIC) (4):
LOC7459029, LOC7457865, LOC7480039, LOC18099647

Multi-process regulation > circadian clock system > circadian clock regulator (FIO1) (2):
- LOC7470383 (uncharacterized LOC7470383)
- Potri.009G131700

Multi-process regulation > circadian clock system > light-dependent circadian clock regulator (XCT) (2):
LOC7453633, LOC7472150
